Butanoate metabolism in Lelliottia amnigena
Subsystem of Lelliottia_amnigena_S13_bc13_testmultiplegenomes (TheMEMOLab/SalmonMicrobialGenomeAtlas_SMGA), a genome-scale metabolic model of Lelliottia amnigena. It holds 3 reactions and 6 genes.
The model file names no subsystems; reactions are grouped by the subsystem or pathway that their identifiers have in BiGG, VMH, KEGG or MetaCyc, so a group may be only a fragment of its pathway.

- ATP + Coenzyme A + Acetoacetate -> H+ + Diphosphate + AMP + Acetoacetyl-CoA in the cytosol. Acetoacetate CoA ligase AMP forming (EC 6.2.1.16), encoded by Lelliottia_amnigena_S13_bc13__testmultiplegenomes.RAST.CDS.860 or Lelliottia_amnigena_S13_bc13__testmultiplegenomes.RAST.CDS.1751.
- H+ + alac_S -> CO2 + actn_R in the cytosol. S 2 Hydroxy 2 methyl 3 oxobutanoate carboxy lyase (EC 4.1.1.5), encoded by Lelliottia_amnigena_S13_bc13__testmultiplegenomes.RAST.CDS.1342 or Lelliottia_amnigena_S13_bc13__testmultiplegenomes.RAST.CDS.1343.
- Nicotinamide adenine dinucleotide + R R 2 3 Butanediol <-> H+ + Nicotinamide adenine dinucleotide - reduced + actn_R in the cytosol. R Butane 2 3 diol NAD plus oxidoreductase (EC 1.1.1.4), encoded by Lelliottia_amnigena_S13_bc13__testmultiplegenomes.RAST.CDS.1345 or Lelliottia_amnigena_S13_bc13__testmultiplegenomes.RAST.CDS.1346.

Genes: Lelliottia_amnigena_S13_bc13__testmultiplegenomes.RAST.CDS.860, Lelliottia_amnigena_S13_bc13__testmultiplegenomes.RAST.CDS.1751, Lelliottia_amnigena_S13_bc13__testmultiplegenomes.RAST.CDS.1342, Lelliottia_amnigena_S13_bc13__testmultiplegenomes.RAST.CDS.1343, Lelliottia_amnigena_S13_bc13__testmultiplegenomes.RAST.CDS.1345, Lelliottia_amnigena_S13_bc13__testmultiplegenomes.RAST.CDS.1346